# Histidine metabolism - Nissabacter sp. SGAir0207
KEGG pathway nig00340
Organism: Nissabacter sp. SGAir0207 (Prokaryotes > Bacteria > Enterobacteria > Nissabacter)
Derived from the reference map by orthology, which does not show that the pathway is active here.
Class: Metabolism > Amino acid metabolism

[Histidine biosynthesis, PRPP => histidine (module M00026, complete in this genome)]
1) 5-Phospho-alpha-D-ribose 1-diphosphate <=> 1-(5-Phospho-D-ribosyl)-ATP. 1-(5-Phospho-D-ribosyl)-ATP + Diphosphate <=> ATP + 5-Phospho-alpha-D-ribose 1-diphosphate (R01071, EC 2.4.2.17). Catalysed by ATP phosphoribosyltransferase: C1N62_06475.
2) 1-(5-Phospho-D-ribosyl)-ATP => Phosphoribosyl-AMP. 1-(5-Phospho-D-ribosyl)-ATP + H2O <=> Phosphoribosyl-AMP + Diphosphate (R04035, EC 3.6.1.31). Catalysed by phosphoribosyl-AMP cyclohydrolase / phosphoribosyl-ATP pyrophosphohydrolase: C1N62_06440.
3) Phosphoribosyl-AMP => 5-(5-Phospho-D-ribosylaminoformimino)-1-(5-phosphoribosyl)-imidazole-4-carboxamide. Phosphoribosyl-AMP + H2O <=> 5-(5-Phospho-D-ribosylaminoformimino)-1-(5-phosphoribosyl)-imidazole-4-carboxamide (R04037, EC 3.5.4.19). Catalysed by phosphoribosyl-AMP cyclohydrolase / phosphoribosyl-ATP pyrophosphohydrolase: C1N62_06440.
4) 5-(5-Phospho-D-ribosylaminoformimino)-1-(5-phosphoribosyl)-imidazole-4-carboxamide <=> N-(5'-Phospho-D-1'-ribulosylformimino)-5-amino-1-(5''-phospho-D-ribosyl)-4-imidazolecarboxamide (R04640, EC 5.3.1.16). Catalysed by phosphoribosylformimino-5-aminoimidazole carboxamide ribotide isomerase: hisA (C1N62_06450).
5) N-(5'-Phospho-D-1'-ribulosylformimino)-5-amino-1-(5''-phospho-D-ribosyl)-4-imidazolecarboxamide => D-erythro-1-(Imidazol-4-yl)glycerol 3-phosphate. N-(5'-Phospho-D-1'-ribulosylformimino)-5-amino-1-(5''-phospho-D-ribosyl)-4-imidazolecarboxamide + L-Glutamine <=> D-erythro-1-(Imidazol-4-yl)glycerol 3-phosphate + 1-(5'-Phosphoribosyl)-5-amino-4-imidazolecarboxamide + L-Glutamate (R04558, EC 4.3.2.10). Catalysed by imidazole glycerol-phosphate synthase subunit HisF: hisF (C1N62_06445); imidazole glycerol-phosphate synthase subunit HisH: hisH (C1N62_06455).
6) D-erythro-1-(Imidazol-4-yl)glycerol 3-phosphate => 3-(Imidazol-4-yl)-2-oxopropyl phosphate. D-erythro-1-(Imidazol-4-yl)glycerol 3-phosphate <=> 3-(Imidazol-4-yl)-2-oxopropyl phosphate + H2O (R03457, EC 4.2.1.19). Catalysed by imidazoleglycerol-phosphate dehydratase / histidinol-phosphatase: C1N62_06460.
7) 3-(Imidazol-4-yl)-2-oxopropyl phosphate <=> L-Histidinol phosphate. L-Histidinol phosphate + 2-Oxoglutarate <=> 3-(Imidazol-4-yl)-2-oxopropyl phosphate + L-Glutamate (R03243, EC 2.6.1.9). Catalysed by histidinol-phosphate aminotransferase: hisC (C1N62_22200), C1N62_06465.
8) L-Histidinol phosphate => L-Histidinol. L-Histidinol phosphate + H2O <=> L-Histidinol + Orthophosphate (R03013, EC 3.1.3.15). Catalysed by imidazoleglycerol-phosphate dehydratase / histidinol-phosphatase: C1N62_06460; histidinol-phosphatase: hisN (C1N62_18990).
9) L-Histidinol => L-Histidinal. L-Histidinol + NAD+ <=> L-Histidinal + NADH + H+ (R03012, EC 1.1.1.23). Catalysed by histidinol dehydrogenase: hisD (C1N62_22175), hisD (C1N62_06470).
10) L-Histidinal => L-Histidine. L-Histidinal + H2O + NAD+ <=> L-Histidine + NADH + H+ (R01163, EC 1.1.1.23). Catalysed by histidinol dehydrogenase: hisD.

[Further reactions]
Urocanate => 4-Imidazolone-5-propanoate. 4-Imidazolone-5-propanoate <=> Urocanate + H2O (R02914, EC 4.2.1.49). Catalysed by urocanate hydratase: C1N62_22205.
N-Formyl-L-glutamate => L-Glutamate. N-Formyl-L-glutamate + H2O <=> Formate + L-Glutamate (R00525, EC 3.5.1.68). Catalysed by N-formylglutamate deformylase: hutG (C1N62_22245).

[Modules complete in this genome]
Histidine biosynthesis, PRPP => histidine (M00026)
